Organism: Beauveria brongniartii RCEF 3172. Proteins placed by automatic annotation (unreviewed entries).

Sub-pathway: glycerone phosphate from glycerol (oxidative route)
Step 2 of 2: glycerone kinase (EC 2.7.1.29); triokinase (EC 2.7.1.28). Genes: BBO_04668 (A0A162HUK6), BBO_08729 (A0A166S0M9), BBO_08591 (A0A166XF98)
  dihydroxyacetone + ATP = dihydroxyacetone phosphate + ADP + H(+) [RHEA:15773]
  D-glyceraldehyde + ATP = D-glyceraldehyde 3-phosphate + ADP + H(+) [RHEA:13941]

Pathway: glycerol fermentation (polyol metabolism) in Beauveria brongniartii RCEF 3172.
